[NiFe] hydrogenase maturation in Kribbella italica

Class: Protein modification. Proteins placed by automatic annotation (unreviewed entries).

Member. Genes: HDA39_007655 (A0A7W9JF26)
  C-terminal L-cysteinyl-[HypE protein] + carbamoyl phosphate + ATP + H2O = C-terminal S-carboxamide-L-cysteinyl-[HypE protein] + AMP + phosphate + diphosphate + H(+) [RHEA:55636]
